TNF signaling pathway - Tupaia chinensis (Chinese tree shrew)
KEGG pathway tup04668
Organism: Tupaia chinensis (Chinese tree shrew) (Eukaryotes > Animals > Mammals > Scandentia)
Projected from a reference pathway through KEGG orthologs, so not all of it need apply to this organism.
Class: Environmental Information Processing > Signal transduction

Tumor necrosis factor (TNF), as a critical cytokine, can induce a wide range of intracellular signal pathways including apoptosis and cell survival as well as inflammation and immunity. Activated TNF is assembled to a homotrimer and binds to its receptors (TNFR1, TNFR2) resulting in the trimerization of TNFR1 or TNFR2. TNFR1 is expressed by nearly all cells and is the major receptor for TNF (also called TNF-alpha). In contrast, TNFR2 is expressed in limited cells such as CD4 and CD8 T lymphocytes, endothelial cells, microglia, oligodendrocytes, neuron subtypes, cardiac myocytes, thymocytes and human mesenchymal stem cells. It is the receptor for both TNF and LTA (also called TNF-beta). Upon binding of the ligand, TNFR mediates the association of some adaptor proteins such as TRADD or TRAF2, which in turn initiate recruitment of signal transducers. TNFR1 signaling induces activation of many genes, primarily controlled by two distinct pathways, NF-kappa B pathway and the MAPK cascade, or apoptosis and necroptosis. TNFR2 signaling activates NF-kappa B pathway including PI3K-dependent NF-kappa B pathway and JNK pathway leading to survival.

[Interactions and regulation (reference wiring, genes placed by orthology)]
- TNF activates TNFRSF1A.
- TNFRSF1A activates TRADD.
- TNFRSF1A dissociates from BAG4.
- C8G/TRAF5 activates MAP3K7, MAP3K14 and BIRC2/BIRC3.
- BIRC2/BIRC3 ubiquitinates RIPK1.
- RIPK1 activates IKBKG.
- MAP3K7 phosphorylates MAP2K4/MAP2K7, MAP2K3/MAP2K6 and IKBKB.
- MAP2K3/MAP2K6 phosphorylates MAPK13 group (MAPK13, MAPK11, MAPK14, MAPK12).
- MAPK13 group activates CEBPD.
- MAPK13 group acts indirectly on RPS6KA5/RPS6KA4.
- RPS6KA5/RPS6KA4 activates CREB1 group (CREB1, CREB3, CREB3L2, CREB3L3, CREB3L1, CREB3L4, ATF2, ATF4, CREB5, ATF6B, 102468245 [CREB3]).
- MAP2K4/MAP2K7 phosphorylates MAPK8/MAPK10/MAPK9.
- MAPK8/MAPK10/MAPK9 acts indirectly on JUN/FOS.
- MAPK8/MAPK10/MAPK9 activates ITCH by phosphorylation.
- ITCH inhibits CFLAR.
- CFLAR inhibits CASP8/CASP10.
- CASP8/CASP10 activates CASP7 and CASP3/102487119 [CASP3].
- IKBKB phosphorylates NFKBIA.
- NFKBIA dissociates from RELA/NFKB1.
- RELA/NFKB1 induces expression of CFLAR.
- MAP3K14 phosphorylates CHUK.
- MAP3K5 activates MAP2K4/MAP2K7.
- MAP3K8 activates MAP2K4/MAP2K7.
- MAP3K8 phosphorylates MAP2K1.
- MAP2K1 phosphorylates MAPK3/MAPK1.
- MAPK3/MAPK1 acts indirectly on RPS6KA5/RPS6KA4.
- ADAM17 binds RHBDF2/RHBDF1.
- RHBDF2/RHBDF1 binds FRMD8.
- RIPK1 binds RIPK3.
- RIPK3 phosphorylates MLKL.
- MLKL activates PGAM5.
- RIPK1 activates FADD by phosphorylation.
- FADD activates CASP8/CASP10.
- PGAM5 activates DNM1L by dephosphorylation.
- TNF/LTA activates TNFRSF1B.
- TNFRSF1B activates C8G and DAB2IP.
- TNFRSF1B indirectly activates IRF1.
- C8G activates PIK3CA group (PIK3CA, PIK3CD, PIK3CB, PIK3R2, PIK3R3, PIK3R1, 106736453 [PIK3CA_B_D]), MAP3K14 and BIRC2/BIRC3.
- MAP3K14 phosphorylates IKBKG/IKBKB/CHUK.
- IKBKG/IKBKB/CHUK phosphorylates NFKBIA.
- PIK3CA group acts indirectly on AKT2/AKT3/AKT1 (phosphorylation).
- BIRC2/BIRC3 activates RIPK1.
- RIPK1 activates MAP2K3.
- MAP2K3 phosphorylates MAPK13 group.
- DAB2IP acts indirectly on MAPK8/MAPK10/MAPK9.
- MAPK8/MAPK10/MAPK9 phosphorylates JUN.
- IRF1 induces expression of IFNB1.

[Genes]
- 102467686: C-X-C motif chemokine 1/2/3 [K05505]
- IKBKB (102467954): inhibitor of nuclear factor kappa B kinase subunit beta [K07209; EC 2.7.11.10]
- 102468245: cyclic AMP-responsive element-binding protein 3-like [K09048]
- MMP14 (102468813): matrix metallopeptidase 14 [K07763; EC 3.4.24.80]
- JUNB (102468817): JunB proto-oncogene, AP-1 transcription factor subunit [K09028]
- CREB3 (102469074): cAMP responsive element binding protein 3 [K09048]
- PIK3R2 (102469401): phosphoinositide-3-kinase regulatory subunit 2 [K02649]
- RHBDF2 (102469956): rhomboid 5 homolog 2 [K27588]
- CASP7 (102470949): caspase 7 [K04397; EC 3.4.22.60]
- MLKL (102471426): mixed lineage kinase domain like pseudokinase [K08849; EC 2.7.11.1]
- TRAF3 (102471499): TNF receptor associated factor 3 [K03174]
- TNFRSF1B (102471631): TNF receptor superfamily member 1B [K05141]
- CREB3L2 (102471928): cAMP responsive element binding protein 3 like 2 [K09048]
- AKT2 (102472172): AKT serine/threonine kinase 2 [K04456; EC 2.7.11.1]
- MAPK8 (102472233): mitogen-activated protein kinase 8 [K04440; EC 2.7.11.24]
- 102472622: C-X-C motif chemokine 1/2/3 [K05505]
- CASP3 (102472926): caspase 3 [K02187; EC 3.4.22.56]
- PGAM5 (102473097): PGAM family member 5, mitochondrial serine/threonine protein phosphatase [K15637; EC 3.1.3.16]
- ATF2 (102473406): activating transcription factor 2 [K04450]
- C8G (102473925): TNF receptor-associated factor 2 [K03173; EC 2.3.2.27]
- AKT3 (102474297): AKT serine/threonine kinase 3 [K04456; EC 2.7.11.1]
- IL1B (102475138): interleukin 1 beta [K04519]
- EDN1 (102475703): endothelin 1 [K16366]
- MAPK10 (102475730): mitogen-activated protein kinase 10 [K04440; EC 2.7.11.24]
- IL15 (102476422): interleukin 15 [K05433]
- MAP2K1 (102476496): mitogen-activated protein kinase kinase 1 [K04368; EC 2.7.12.2]
- FAS (102476587): Fas cell surface death receptor [K04390]
- JAG1 (102476608): jagged 1 [K06052]
- IKBKG (102476758): inhibitor of nuclear factor kappa B kinase subunit gamma [K07210]
- TNFAIP3 (102477224): TNF alpha induced protein 3 [K11859; EC 3.4.19.12]
- MAP3K7 (102477331): mitogen-activated protein kinase kinase kinase 7 [K04427; EC 2.7.11.25]
- BCL3 (102477501): B-cell CLL/lymphoma 3 [K09258]
- TRAF5 (102478124): TNF receptor associated factor 5 [K09849]
- ATF4 (102478154): activating transcription factor 4 [K04374]
- PTGS2 (102478264): prostaglandin-endoperoxide synthase 2 [K11987; EC 1.14.99.1]
- IL18R1 (102478593): interleukin 18 receptor 1 [K05173]
- TRADD (102478636): TNFRSF1A associated via death domain [K03171]
- TAB2 (102478674): TGF-beta-activated kinase 1 and MAP3K7-binding protein 2 [K04404]
- TAB1 (102479566): TGF-beta activated kinase 1 (MAP3K7) binding protein 1 [K04403]
- DAB2IP (102479844): DAB2 interacting protein [K19901]
- MAPK13 (102481241): mitogen-activated protein kinase 13 [K04441; EC 2.7.11.24]
- CCL5 (102481282): C-C motif chemokine ligand 5 [K12499]
- MAP2K6 (102482054): mitogen-activated protein kinase kinase 6 [K04433; EC 2.7.12.2]
- MAPK3 (102483057): mitogen-activated protein kinase 3 [K04371; EC 2.7.11.24]
- PIK3CA (102483329): phosphatidylinositol 4,5-bisphosphate 3-kinase catalytic subunit alpha isoform [K00922; EC 2.7.1.153]
- ATF6B (102484080): activating transcription factor 6 beta [K09049]
- CREB3L3 (102484102): cAMP responsive element binding protein 3 like 3 [K09048]
- PIK3R3 (102484444): phosphoinositide-3-kinase regulatory subunit 3 [K02649]
- PIK3R1 (102484500): phosphoinositide-3-kinase regulatory subunit 1 [K02649]
- CCL20 (102485949): C-C motif chemokine ligand 20 [K14625]
- VEGFD (102486007): vascular endothelial growth factor D [K05449]
- RPS6KA5 (102486242): ribosomal protein S6 kinase A5 [K04445; EC 2.7.11.1]
- SOCS3 (102486692): suppressor of cytokine signaling 3 [K04696]
- FRMD8 (102486992): FERM domain containing 8 [K23972]
- CREB5 (102487006): cAMP responsive element binding protein 5 [K09047]
- 102487119: caspase-3-like [K02187; EC 3.4.22.56]
- NFKB1 (102487413): nuclear factor kappa B subunit 1 [K02580]
- MAPK11 (102487603): mitogen-activated protein kinase 11 [K04441; EC 2.7.11.24]
- MMP9 (102487885): matrix metallopeptidase 9 [K01403; EC 3.4.24.35]
- CXCL10 (102488324): C-X-C motif chemokine ligand 10 [K12671]
- MMP3 (102489067): stromelysin-1 [K01394; EC 3.4.24.17]
- FADD (102489799): Fas associated via death domain [K02373]
- RELA (102490451): RELA proto-oncogene, NF-kB subunit [K04735]
- ITCH (102490973): itchy E3 ubiquitin protein ligase [K05632; EC 2.3.2.26]
- 102490996: interleukin 6 [K05405]
- CYLD (102491060): CYLD lysine 63 deubiquitinase [K08601; EC 3.4.19.12]
- FOS (102491199): Fos proto-oncogene, AP-1 transcription factor subunit [K04379]
- CREB3L1 (102491362): cAMP responsive element binding protein 3 like 1 [K09048]
- TAB3 (102491788): TGF-beta activated kinase 1/MAP3K7 binding protein 3 [K12793]
- AKT1 (102492771): AKT serine/threonine kinase 1 [K04456; EC 2.7.11.1]
- VCAM1 (102492852): vascular cell adhesion molecule 1 [K06527]
- CSF1 (102492960): colony stimulating factor 1 [K05453]
- MAP3K8 (102493021): mitogen-activated protein kinase kinase kinase 8 [K04415; EC 2.7.11.25]
- TNFRSF1A (102493692): TNF receptor superfamily member 1A [K03158]
- BIRC2 (102493795): baculoviral IAP repeat containing 2 [K16060]
- BAG4 (102493843): BCL2 associated athanogene 4 [K09558]
- MAP2K4 (102493856): mitogen-activated protein kinase kinase 4 [K04430; EC 2.7.12.2]
- IFNB1 (102493858): interferon beta 1 [K05415]
- TRAF1 (102493987): TNF receptor associated factor 1 [K03172]
- BIRC3 (102494213): baculoviral IAP repeat containing 3 [K16060]
- CFLAR (102494501): CASP8 and FADD like apoptosis regulator [K04724]
- NFKBIA (102494635): NFKB inhibitor alpha [K04734]
- CREB3L4 (102494703): cAMP responsive element binding protein 3 like 4 [K09048]
- DNM1L (102495046): dynamin 1 like [K17065; EC 3.6.5.5]
- MAP3K5 (102495244): mitogen-activated protein kinase kinase kinase 5 [K04426; EC 2.7.11.25]
- CX3CL1 (102495416): C-X3-C motif chemokine ligand 1 [K05508]
- MAPK14 (102495693): mitogen-activated protein kinase 14 [K04441; EC 2.7.11.24]
- IL6 (102496137): interleukin-6 [K05405]
- ADAM17 (102496316): ADAM metallopeptidase domain 17 [K06059; EC 3.4.24.86]
- IRF1 (102496404): interferon regulatory factor 1 [K09444]
- MAPK1 (102496453): mitogen-activated protein kinase 1 [K04371; EC 2.7.11.24]
- CASP10 (102496563): caspase 10 [K04400; EC 3.4.22.63]
- JUN (102496870): Jun proto-oncogene, AP-1 transcription factor subunit [K04448]
- MAPK9 (102497095): mitogen-activated protein kinase 9 [K04440; EC 2.7.11.24]
- LTA (102497568): lymphotoxin alpha [K05468]
- ICAM1 (102497624): intercellular adhesion molecule 1 [K06490]
- NOD2 (102497846): nucleotide binding oligomerization domain containing 2 [K10165]
- TNF (102497973): tumor necrosis factor [K03156]
- CASP8 (102498355): caspase 8 [K04398; EC 3.4.22.61]
- LIF (102498451): leukemia inhibitory factor [K05419]
- VEGFC (102498502): vascular endothelial growth factor C [K05449]
- CSF2 (102498758): colony stimulating factor 2 [K05427]
- MAP2K3 (102499419): mitogen-activated protein kinase kinase 3 [K04432; EC 2.7.12.2]
- CREB1 (102500092): cAMP responsive element binding protein 1 [K05870]
- 102500527: nucleotide-binding oligomerization domain-containing protein 2 [K10165]
- PIK3CD (102500530): phosphatidylinositol-4,5-bisphosphate 3-kinase catalytic subunit delta [K00922; EC 2.7.1.153]
- MAP3K14 (102500729): mitogen-activated protein kinase kinase kinase 14 [K04466; EC 2.7.11.25]
- MAP2K7 (102500732): mitogen-activated protein kinase kinase 7 [K04431; EC 2.7.12.2]
- XIAP (102500839): X-linked inhibitor of apoptosis [K04725; EC 2.3.2.27]
- CEBPD (102501015): CCAAT/enhancer binding protein delta [K10048]
- CHUK (102501308): conserved helix-loop-helix ubiquitous kinase [K04467; EC 2.7.11.10]
- RHBDF1 (102501622): rhomboid 5 homolog 1 [K27588]
- MAPK12 (102501733): mitogen-activated protein kinase 12 [K04441; EC 2.7.11.24]
- PIK3CB (102502163): phosphatidylinositol-4,5-bisphosphate 3-kinase catalytic subunit beta [K00922; EC 2.7.1.153]
- 102502175: C-X-C motif chemokine 5/6 [K05506]
- RPS6KA4 (102502234): ribosomal protein S6 kinase A4 [K16510; EC 2.7.11.1]
- RIPK1 (102502622): receptor interacting serine/threonine kinase 1 [K02861; EC 2.7.11.1]
- RIPK3 (102503180): receptor interacting serine/threonine kinase 3 [K08847; EC 2.7.11.1]
- 106733357: interleukin 6 [K05405]
- 106733358: interleukin 6 [K05405]
- 106733575: interleukin 6 [K05405]
- 106733746: interleukin 6 [K05405]
- 106734037: interleukin 6 [K05405]
- 106734038: interleukin 6 [K05405]
- 106734039: interleukin 6 [K05405]
- 106736453: phosphatidylinositol 4,5-bisphosphate 3-kinase catalytic subunit alpha isoform-like [K00922; EC 2.7.1.153]

[Related pathways]
- MAPK signaling pathway; NF-kappa B signaling pathway; Ubiquitin mediated proteolysis; PI3K-Akt signaling pathway; Apoptosis
